# Coenzyme metabolism > thiamine pyrophosphate metabolism > pyrimidine moiety > hydroxymethylpyrimidine phosphate synthase *(ThiC)

Organism: Solanum tuberosum
Source: MapMan bin assignment (Mercator4 v7, UniTato)

Genes assigned to this bin (1):
- Soltu.DM.06G003240

Identifier: 7.2.1.1
Parent bin: Coenzyme metabolism > thiamine pyrophosphate metabolism > pyrimidine moiety
